Organism: Halomonas huangheensis. Proteins placed by automatic annotation (unreviewed entries).

Sub-pathway: KDO(2)-lipid A from CMP-3-deoxy-D-manno-octulosonate and lipid IV(A)
Step 3 of 4: Kdo2-lipid IVA acyltransferase (EC 2.3.1.241). Genes: lpxL (BJB45_03110, W1N3Q7)
  an alpha-Kdo-(2->4)-alpha-Kdo-(2->6)-lipid IVA + a fatty acyl-[ACP] = an alpha-Kdo-(2->4)-alpha-Kdo-(2->6)-(acyl)-lipid IVA + holo-[ACP] [RHEA:69396]

Not placed at a step:
Other members. Genes: acpP (BJB45_06315, W1N1M5)

Pathway: KDO(2)-lipid A biosynthesis (glycolipid biosynthesis) in Halomonas huangheensis.
